Taurine Metabolism (SMP0381528, PW389402)

Organism: Parabacteroides sp. D13
Category: Metabolite Pathway / Metabolic
Propagated by homology from SMP0000797

Summary:
Taurine enters into the cytoplasm through a taurine ATP-binding cassette (ABC) transporters. Once inside, the enzyme taurine dioxygenase encourages the interaction between taurine, oxoglutaric acid and oxygen resulting in the release of succinic acid, sulfite, aminoacetaldehyde, and carbon dioxide.

Proteins:
Spermidine/putrescine import ATP-binding protein PotA

Genes in the diagram:
HMPREF0619_00950, HMPREF0619_02963, potA

Compounds and other labels in the diagram:
Adenosine diphosphate; Adenosine triphosphate; Aminoacetaldehyde; Carbon dioxide; Glycine; Hydrogen Ion; Oxoglutaric acid; Oxygen; Phosphate; Protein; Succinic acid; Sulfite; Taurine; Water